Organism: Beta vulgaris subsp. vulgaris
Source: MapMan bin assignment (MapMan store resource 534)

Genes assigned to this bin (1):
- bv1_002230_pwhy

MapMan bin: Protein modification > acetylation > N-terminal acetylase (NatD)
Identifier: 18.2.4
Parent bin: Protein modification > acetylation
